A KEGG organism pathway
Organism: Streptococcus urinalis (Prokaryotes > Bacteria > Bacilli > Streptococcus)
Derived from the reference map by orthology, which does not show that the pathway is active here.

Reaction sequence 1 (genes listed for only part of it):
1. GTP => Formamidopyrimidine nucleoside triphosphate. GTP + H2O <=> Formamidopyrimidine nucleoside triphosphate (R00428, EC 3.5.4.16). Catalysed by GTP cyclohydrolase IA: folE (NCTC13766_01015).
2. Formamidopyrimidine nucleoside triphosphate => 2,5-Diaminopyrimidine nucleoside triphosphate. Formamidopyrimidine nucleoside triphosphate + H2O <=> 2,5-Diaminopyrimidine nucleoside triphosphate + Formate (R05046, EC 3.5.4.16). Catalysed by GTP cyclohydrolase IA: folE.
3. 2,5-Diaminopyrimidine nucleoside triphosphate <=> 2,5-Diamino-6-(5'-triphosphoryl-3',4'-trihydroxy-2'-oxopentyl)-amino-4-oxopyrimidine (R05048, EC 3.5.4.16). Catalysed by GTP cyclohydrolase IA: folE.
4. 2,5-Diamino-6-(5'-triphosphoryl-3',4'-trihydroxy-2'-oxopentyl)-amino-4-oxopyrimidine => 7,8-Dihydroneopterin 3'-triphosphate. 7,8-Dihydroneopterin 3'-triphosphate + H2O <=> 2,5-Diamino-6-(5'-triphosphoryl-3',4'-trihydroxy-2'-oxopentyl)-amino-4-oxopyrimidine (R04639, EC 3.5.4.16). Catalysed by GTP cyclohydrolase IA: folE.
5. 7,8-Dihydroneopterin 3'-triphosphate => Dihydroneopterin phosphate. Reaction R04638. No gene is listed for this step.
6. Dihydroneopterin phosphate => 7,8-Dihydroneopterin. Reaction R04621. No gene is listed for this step.
7. 7,8-Dihydroneopterin => 6-(Hydroxymethyl)-7,8-dihydropterin. 7,8-Dihydroneopterin <=> Glycolaldehyde + 6-(Hydroxymethyl)-7,8-dihydropterin (R03504, EC 4.1.2.25). Catalysed by 7,8-dihydroneopterin aldolase/epimerase/oxygenase: folQ (NCTC13766_01017).
8. 6-(Hydroxymethyl)-7,8-dihydropterin => 6-Hydroxymethyl-7,8-dihydropterin diphosphate. ATP + 6-(Hydroxymethyl)-7,8-dihydropterin <=> AMP + 6-Hydroxymethyl-7,8-dihydropterin diphosphate (R03503, EC 2.7.6.3). Catalysed by 2-amino-4-hydroxy-6-hydroxymethyldihydropteridine diphosphokinase: folK (NCTC13766_01018).
9. From the product of step 7: 6-(Hydroxymethyl)-7,8-dihydropterin => Dihydropteroate. 6-(Hydroxymethyl)-7,8-dihydropterin + 4-Aminobenzoate <=> Dihydropteroate + H2O (R03066, EC 2.5.1.15). Catalysed by dihydropteroate synthase: folP (NCTC13766_01016).
10. From the product of step 8: 6-Hydroxymethyl-7,8-dihydropterin diphosphate => Dihydropteroate. 6-Hydroxymethyl-7,8-dihydropterin diphosphate + 4-Aminobenzoate <=> Diphosphate + Dihydropteroate (R03067, EC 2.5.1.15). Catalysed by dihydropteroate synthase: folP.
11. Dihydropteroate => Dihydrofolate. ATP + Dihydropteroate + L-Glutamate <=> ADP + Orthophosphate + Dihydrofolate (R02237, EC 6.3.2.12, 6.3.2.17). Catalysed by dihydrofolate synthase / folylpolyglutamate synthase: fgs (NCTC13766_01014).
12. Dihydrofolate <=> Tetrahydrofolate. Tetrahydrofolate + NAD+ <=> Dihydrofolate + NADH + H+ (R00936, EC 1.5.1.3). Catalysed by dihydrofolate reductase: dfrA (NCTC13766_00984). Alternatively: Tetrahydrofolate + NADP+ <=> Dihydrofolate + NADPH + H+ (R00939, EC 1.5.1.3). Catalysed by dihydrofolate reductase: dfrA.

Further reactions:
* 7,8-Dihydroneopterin => 7,8-Dihydroxanthopterin. 7,8-Dihydroneopterin + Oxygen <=> 7,8-Dihydroxanthopterin + Formate + Glycolaldehyde (R11037, EC 1.13.11.81). Catalysed by 7,8-dihydroneopterin aldolase/epimerase/oxygenase: folQ.
* 7,8-Dihydroneopterin <=> 7,8-Dihydromonapterin (R11073, EC 5.1.99.8). Catalysed by 7,8-dihydroneopterin aldolase/epimerase/oxygenase: folQ.
* Dihydrofolate <=> Folate. Dihydrofolate + NAD+ <=> Folate + NADH + H+ (R02235, EC 1.5.1.3). Catalysed by dihydrofolate reductase: dfrA.
* Folate => Tetrahydrofolate. Tetrahydrofolate + 2 NAD+ <=> Folate + 2 NADH + 2 H+ (R00937, EC 1.5.1.3). Catalysed by dihydrofolate reductase: dfrA.
* Tetrahydrofolate <=> THF-L-glutamate. ATP + Tetrahydrofolate + L-Glutamate <=> ADP + Orthophosphate + THF-L-glutamate (R00942, EC 6.3.2.17). Catalysed by dihydrofolate synthase / folylpolyglutamate synthase: fgs.
* Folate => Tetrahydrofolate. Tetrahydrofolate + 2 NADP+ <=> Folate + 2 NADPH + 2 H+ (R00940, EC 1.5.1.3). Catalysed by dihydrofolate reductase: dfrA.
* Dihydrofolate <=> Folate. Dihydrofolate + NADP+ <=> Folate + NADPH + H+ (R02236, EC 1.5.1.3). Catalysed by dihydrofolate reductase: dfrA.
* 7,8-Dihydrobiopterin => Tetrahydrobiopterin. Tetrahydrobiopterin + NADP+ <=> 7,8-Dihydrobiopterin + NADPH + H+ (R11765, EC 1.5.1.3). Catalysed by dihydrofolate reductase: dfrA.
* Chorismate => 4-Amino-4-deoxychorismate. Chorismate + L-Glutamine <=> 4-Amino-4-deoxychorismate + L-Glutamate (R01716, EC 2.6.1.85). Catalysed by para-aminobenzoate synthetase / 4-amino-4-deoxychorismate lyase: pabB (NCTC13766_01915).
* 4-Amino-4-deoxychorismate => 4-Aminobenzoate. 4-Amino-4-deoxychorismate <=> 4-Aminobenzoate + Pyruvate (R05553, EC 4.1.3.38). Catalysed by para-aminobenzoate synthetase / 4-amino-4-deoxychorismate lyase: pabB.
* THF-polyglutamate <=> THF-polyglutamate. ATP + THF-polyglutamate(n) + L-Glutamate <=> ADP + Orthophosphate + THF-polyglutamate(n+1) (R04241, EC 6.3.2.17). Catalysed by dihydrofolate synthase / folylpolyglutamate synthase: fgs.

Name of this pathway: Folate biosynthesis - Streptococcus urinalis
KEGG pathway surn00790
Class: Metabolism > Metabolism of cofactors and vitamins
